Pathway: Fructose and mannose metabolism - Glycomyces sp. TRM65418
KEGG pathway gly00051
Organism: Glycomyces sp. TRM65418 (Prokaryotes > Bacteria > Actinomycetota > Glycomyces)
The steps and any description are KEGG's general ones. This genome's genes are matched to them by orthology.
Class: Metabolism > Carbohydrate metabolism

GDP-Man biosynthesis, Fru-6P => GDP-Man (module M01000, complete in this genome):
1) D-Fructose 6-phosphate <=> D-Mannose 6-phosphate. D-Mannose 6-phosphate <=> D-Fructose 6-phosphate (R00772, EC 5.3.1.8). Catalysed by mannose-6-phosphate isomerase: manA (K3N28_07215).
2) D-Mannose 6-phosphate <=> D-Mannose 1-phosphate (R01818, EC 5.4.2.8). Catalysed by phosphomannomutase: K3N28_06510, K3N28_07230.
3) D-Mannose 1-phosphate => GDP-mannose. GTP + D-Mannose 1-phosphate <=> Diphosphate + GDP-mannose (R00885, EC 2.7.7.13). Catalysed by mannose-1-phosphate guanylyltransferase: K3N28_07255.

Further reactions:
  GDP-mannose => GDP-4-dehydro-6-deoxy-D-mannose. GDP-mannose <=> GDP-4-dehydro-6-deoxy-D-mannose + H2O (R00888, EC 4.2.1.47). Catalysed by GDPmannose 4,6-dehydratase: gmd (K3N28_01260).
  D-Fructose => D-Fructose 6-phosphate. ATP + D-Fructose <=> ADP + D-Fructose 6-phosphate (R00760, EC 2.7.1.4). Catalysed by fructokinase: K3N28_07615, K3N28_07815, K3N28_15570.
  D-Fructose 6-phosphate => D-Fructose 1,6-bisphosphate. ATP + D-Fructose 6-phosphate <=> ADP + D-Fructose 1,6-bisphosphate (R00756, EC 2.7.1.11). Catalysed by ATP-dependent phosphofructokinase / diphosphate-dependent phosphofructokinase: K3N28_03285.
  D-Fructose 6-phosphate <=> D-Fructose 1,6-bisphosphate. Diphosphate + D-Fructose 6-phosphate <=> Orthophosphate + D-Fructose 1,6-bisphosphate (R00764, EC 2.7.1.90). Catalysed by ATP-dependent phosphofructokinase / diphosphate-dependent phosphofructokinase: K3N28_03285.
  D-Fructose 1,6-bisphosphate <=> D-Glyceraldehyde 3-phosphate. D-Fructose 1,6-bisphosphate <=> Glycerone phosphate + D-Glyceraldehyde 3-phosphate (R01068, EC 4.1.2.13). Catalysed by fructose-bisphosphate aldolase, class II: fbaA (K3N28_16125).
  D-Glyceraldehyde 3-phosphate <=> Glycerone phosphate (R01015, EC 5.3.1.1). Catalysed by triosephosphate isomerase (TIM): tpiA (K3N28_14665).
  D-Fructose 1-phosphate <=> Glycerone phosphate + D-Glyceraldehyde (R02568, EC 4.1.2.13). Catalysed by fructose-bisphosphate aldolase, class II: fbaA.
  D-Fructose 1-phosphate => D-Fructose 1,6-bisphosphate. ATP + D-Fructose 1-phosphate <=> ADP + D-Fructose 1,6-bisphosphate (R13203, EC 2.7.1.56). Catalysed by 1-phosphofructokinase: K3N28_08540.
  D-Fructose => D-Fructose 1-phosphate. Protein N(pi)-phospho-L-histidine + D-Fructose <=> Protein histidine + D-Fructose 1-phosphate (R03232, EC 2.7.1.202). Catalysed by fructose PTS system EIIBC or EIIC component: K3N28_08550.
  1,4-beta-D-Mannan => D-Mannose. 1,4-beta-D-Mannan + (n-1) H2O <=> n D-Mannose (R01332, EC 3.2.1.78). Catalysed by mannan endo-1,4-beta-mannosidase: K3N28_09975, K3N28_17800.
  L-Rhamnose <=> L-Rhamnulose (R02437, EC 5.3.1.14). Catalysed by L-rhamnose isomerase / sugar isomerase: rhaI (K3N28_08875).
  L-Rhamnulose => L-Rhamnulose 1-phosphate. ATP + L-Rhamnulose <=> ADP + L-Rhamnulose 1-phosphate (R03014, EC 2.7.1.5). Catalysed by rhamnulokinase: K3N28_08885.
  D-Sorbitol <=> D-Fructose. D-Sorbitol + NAD+ <=> D-Fructose + NADH + H+ (R00875, EC 1.1.1.14). Catalysed by L-iditol 2-dehydrogenase: K3N28_15575.
  D-Sorbitol => alpha-D-Glucose. D-Sorbitol + Oxygen <=> alpha-D-Glucose + Hydrogen peroxide (R11620, EC 1.1.3.41). Catalysed by alditol oxidase: K3N28_20915.
  D-Allose 6-phosphate <=> D-Allulose 6-phosphate (R09030, EC 5.3.1.6). Catalysed by ribose 5-phosphate isomerase B: K3N28_03560.
  L-Fucose => L-Fucono-1,5-lactone. L-Fucose + NAD+ <=> L-Fucono-1,5-lactone + NADH + H+ (R08926, EC 1.1.1.122). Catalysed by D-threo-aldose 1-dehydrogenase: K3N28_07290, K3N28_13335.
  L-Fucono-1,5-lactone => L-Fuconate. L-Fucono-1,5-lactone + H2O <=> L-Fuconate (R10689, EC 3.1.1.120). Catalysed by L-fucono-1,5-lactonase: K3N28_13340.
  L-Fuconate => 2-Dehydro-3-deoxy-L-fuconate. L-Fuconate <=> 2-Dehydro-3-deoxy-L-fuconate + H2O (R03688, EC 4.2.1.68). Catalysed by L-fuconate dehydratase: K3N28_03945, K3N28_13350.
  D-Mannitol 1-phosphate <=> Mannitol. D-Mannitol 1-phosphate + H2O <=> Mannitol + Orthophosphate (R02167, EC 3.1.3.22). Catalysed by mannitol-1-/sugar-/sorbitol-6-phosphatase: K3N28_08625.

Modules complete in this genome:
  GDP-Man biosynthesis, Fru-6P => GDP-Man (M01000)
